Photosynthesis > photophosphorylation > photosystem II > photosynthetic acclimation > non-photochemical quenching (NPQ) > qH-type antenna quenching
Cardamine hirsuta, MapMan bin assignment (PLAZA 5.0)

Identifier: 1.1.1.5.3.2
Parent bin: Photosynthesis > photophosphorylation > photosystem II > photosynthetic acclimation > non-photochemical quenching (NPQ)
Child terms with annotated genes: Photosynthesis > photophosphorylation > photosystem II > photosynthetic acclimation > non-photochemical quenching (NPQ) > qH-type antenna quenching > NPQ-regulatory protein (SOQ1) (1); Photosynthesis > photophosphorylation > photosystem II > photosynthetic acclimation > non-photochemical quenching (NPQ) > qH-type antenna quenching > NPQ-regulatory protein (ROQH1) (1)

Photosynthesis > photophosphorylation > photosystem II > photosynthetic acclimation > non-photochemical quenching (NPQ) > qH-type antenna quenching > NPQ-regulatory protein (SOQ1) (1):
CARHR055040

Photosynthesis > photophosphorylation > photosystem II > photosynthetic acclimation > non-photochemical quenching (NPQ) > qH-type antenna quenching > NPQ-regulatory protein (ROQH1) (1):
- CARHR239410
